# Streptococcus pneumoniae G54

Carbohydrate-active enzymes of this genome, by CAZy family (locus or protein name [GenBank protein]).
Taxonomy ID: 512566
Lineage: cellular organisms; Bacteria; Bacillati; Bacillota; Bacilli; Lactobacillales; Streptococcaceae; Streptococcus; Streptococcus pneumoniae
Glycoside Hydrolases (GH) in 44 proteins; GlycosylTransferases (GT) in 20 proteins; Polysaccharide Lyases (PL) in 2 proteins; Carbohydrate Esterases (CE) in 3 proteins; Carbohydrate-Binding Modules (CBM) in 16 proteins

GH1
  SPG_0433 [ACF55638.1]
  SPG_0526 [ACF56062.1]
  SPG_0250 [ACF55115.1]
  SPG_1934 [ACF56690.1]
  SPG_1081 [ACF55578.1]
GH2+CBM71+CBM71
  SPG_0588 [ACF55744.1]
GH13
  SPG_1781 [ACF56357.1]
  SPG_1322 [ACF54809.1]
  SPG_1768 (TreC) [ACF55956.1]
  SPG_0311 (DexB) [ACF55107.1]
GH20
  SPG_2081 [ACF55870.1]
GH20+GH20
  SPG_0062 [ACF56737.1]
GH23
  SPG_0951 [ACF55976.1]
  SPG_1233 [ACF56794.1]
GH25
  SPG_1499 (LytC) [ACF55821.1]
  SPG_0912 [ACF56148.1]
GH29
  SPG_2104 [ACF55714.1]
  SPG_2086 [ACF55592.1]
GH31
  SPG_0283 [ACF55749.1]
GH32
  SPG_1629 [ACF55655.1]
  SPG_1681 [ACF56093.1]
GH35
  SPG_0064 [ACF55729.1]
GH36
  SPG_2102 [ACF54875.1]
  SPG_2103 [ACF56152.1]
  SPG_1785 [ACF55473.1]
GH38
  SPG_2083 [ACF55116.1]
GH73
  SPG_0889 (LytB) [ACF56177.1]
GH77
  SPG_2044 (MalQ) [ACF55266.1]
GH85+CBM32
  SPG_0450 [ACF56726.1]
GH88
  SPG_0292 [ACF56786.1]
GH92
  SPG_2085 [ACF55062.1]
GH95
  SPG_1564 [ACF56604.1]
GH98
  SPG_2100 (fragment) [ACF55999.1]
GH101+CBM32
  SPG_0333 [ACF55808.1]
GH125
  SPG_2084 [ACF55590.1]
GH185
  SPG_0431 (fragment) [ACF56194.1]
GT2
  SPG_0099 [ACF55525.1]
  SPG_1306 [ACF55330.1]
  SPG_0137 (fragment) [ACF55232.1]
  SPG_1530 [ACF56028.1]
  SPG_0082 (fragment) [ACF56605.1]
  SPG_0321 [ACF56784.1]
GT4
  SPG_1307 [ACF54861.1]
  SPG_0997 [ACF54812.1]
  SPG_0996 [ACF55485.1]
  SPG_0136 (fragment) [ACF56641.1]
GT5
  SPG_1042 (GlgA) [ACF56202.1]
GT26
  SPG_0319 (CpsF) [ACF55683.1]
GT28
  MurG [AAC95450.1]
GT35
  SPG_2043 (GlgP) [ACF56388.1]
GT51
  SPG_0334 [ACF55591.1]
  SPG_1925 [ACF54986.1]
  SPG_2036 [ACF55394.1]
GT119
  SPG_0988 [ACF55078.1]
  SPG_0733 [ACF54878.1]
GT121
  SPG_1780 [ACF56793.1]
PL12
  SPG_0297 [ACF55971.1]
CE4
  SPG_1406 (PgdA) [ACF55764.1]
CE7
  SPG_1602 (Axe1) [ACF55501.1]
CE9
  SPG_1971 (NagA) [ACF55866.1]
CBM34+GH13
  SPG_0972 (fragment) [ACF55830.1]
CBM40+GH33
  neuraminidase (NanA) [ACF55470.1]
CBM40+GH33+GH33
  neuraminidase (NanB) [ACF54964.1]
  neuraminidase (NanC) [ACF56230.1]
CBM41+CBM41+CBM48+GH13
  SPG_0253 (PulA) [ACF55912.1]
CBM41+CBM48+GH13
  SPG_1036 (fragment) [ACF55060.1]
CBM47
  SPG_0754 (fragment) [ACF56740.1]
CBM48+GH13
  SPG_1039 (GlgB) [ACF56770.1]
CBM50
  SPG_0104 [ACF56614.1]
CBM51+CBM51+GH98
  SPG_2101 (fragment) [ACF55203.1]
CBM70+PL8
  SPG_0285 (HyL) [ACF54992.1]